Pathway: Ribosome - Neurospora tetrasperma
KEGG pathway nte03010
Organism: Neurospora tetrasperma (Eukaryotes > Fungi > Ascomycetes > Sordariomycetes)
Genes are placed on KEGG's reference pathway by orthology. The organism may not use every step.
Class: Genetic Information Processing > Translation

[Genes]
NEUTE1DRAFT_117540 (NEUTE1DRAFT117540): ribosome-associated protein (Rap-1) [K02998]
NEUTE1DRAFT_117784 (NEUTE1DRAFT117784): 40S ribosomal protein S2 [K02981]
NEUTE1DRAFT_122479 (NEUTE1DRAFT122479): cytoplasmic ribosomal protein subunit S3 [K02985]
NEUTE1DRAFT_115750 (NEUTE1DRAFT115750): hypothetical protein [K02984]
NEUTE1DRAFT_118448 (NEUTE1DRAFT118448): 40S ribosomal protein S4 [K02987]
NEUTE1DRAFT_117193 (NEUTE1DRAFT117193): hypothetical protein [K02989]
NEUTE1DRAFT_117255 (NEUTE1DRAFT117255): hypothetical protein [K02991]
NEUTE1DRAFT_117006 (NEUTE1DRAFT117006): 40S ribosomal protein S7 [K02993]
NEUTE1DRAFT_95158 (NEUTE1DRAFT95158): hypothetical protein [K02995]
NEUTE1DRAFT_118548 (NEUTE1DRAFT118548): 40S ribosomal protein S9 [K02997]
NEUTE1DRAFT_27368 (NEUTE1DRAFT27368): hypothetical protein [K02947]
NEUTE1DRAFT_118897 (NEUTE1DRAFT118897): hypothetical protein [K02949]
NEUTE1DRAFT_116824 (NEUTE1DRAFT116824): 40S ribosomal protein S12 [K02951]
NEUTE1DRAFT_119190 (NEUTE1DRAFT119190): 40S ribosomal protein S13 [K02953]
NEUTE1DRAFT_116792 (NEUTE1DRAFT116792): 40S ribosomal protein S14 [K02955]
NEUTE1DRAFT_118680 (NEUTE1DRAFT118680): hypothetical protein [K02958]
NEUTE1DRAFT_116823 (NEUTE1DRAFT116823): 40S ribosomal protein S22 [K02957]
NEUTE1DRAFT_119323 (NEUTE1DRAFT119323): 40S ribosomal protein S16 [K02960]
NEUTE1DRAFT_94538 (NEUTE1DRAFT94538): 40S ribosomal protein S17 [K02962]
NEUTE1DRAFT_116789 (NEUTE1DRAFT116789): 40S ribosomal protein S19 [K02966]
NEUTE1DRAFT_95574 (NEUTE1DRAFT95574): 40S ribosomal protein S20 [K02969]
NEUTE1DRAFT_97253 (NEUTE1DRAFT97253): 40S ribosomal protein S21 [K02971]
NEUTE1DRAFT_95203 (NEUTE1DRAFT95203): hypothetical protein [K02973]
NEUTE1DRAFT_115606 (NEUTE1DRAFT115606): hypothetical protein [K02974]
NEUTE1DRAFT_95095 (NEUTE1DRAFT95095): hypothetical protein [K02975]
NEUTE1DRAFT_117721 (NEUTE1DRAFT117721): ribosomal protein [K02976]
NEUTE1DRAFT_97163 (NEUTE1DRAFT97163): 40S ribosomal protein S27 [K02978]
NEUTE1DRAFT_117720 (NEUTE1DRAFT117720): hypothetical protein [K02977]
NEUTE1DRAFT_118111 (NEUTE1DRAFT118111): hypothetical protein [K02979]
NEUTE1DRAFT_135165 (NEUTE1DRAFT135165): hypothetical protein [K02980]
NEUTE1DRAFT_117783 (NEUTE1DRAFT117783): hypothetical protein [K02983]
NEUTE1DRAFT_118436 (NEUTE1DRAFT118436): hypothetical protein [K02983]
NEUTE1DRAFT_117965 (NEUTE1DRAFT117965): hypothetical protein [K14753]
NEUTE1DRAFT_99305 (NEUTE1DRAFT99305): hypothetical protein [K02986]
NEUTE1DRAFT_130499 (NEUTE1DRAFT130499): hypothetical protein [K02988]
NEUTE1DRAFT_62159 (NEUTE1DRAFT62159): hypothetical protein [K02990]
NEUTE1DRAFT_124451 (NEUTE1DRAFT124451): hypothetical protein [K02992]
NEUTE1DRAFT_92583 (NEUTE1DRAFT92583): hypothetical protein [K02994]
NEUTE1DRAFT_58129 (NEUTE1DRAFT58129): hypothetical protein [K02996]
NEUTE1DRAFT_129663 (NEUTE1DRAFT129663): hypothetical protein [K02946]
NEUTE1DRAFT_126061 (NEUTE1DRAFT126061): hypothetical protein [K02948]
NEUTE1DRAFT_37951 (NEUTE1DRAFT37951): hypothetical protein [K02950]
NEUTE1DRAFT_96299 (NEUTE1DRAFT96299): ribosomal protein S16, mitochondrial [K02959]
NEUTE1DRAFT_85924 (NEUTE1DRAFT85924): hypothetical protein [K02961]
NEUTE1DRAFT_127786 (NEUTE1DRAFT127786): hypothetical protein [K02963]
NEUTE1DRAFT_64568 (NEUTE1DRAFT64568): hypothetical protein [K02965]
NEUTE1DRAFT_117522 (NEUTE1DRAFT117522): hypothetical protein [K17402]
NEUTE1DRAFT_70140 (NEUTE1DRAFT70140): hypothetical protein [K17408]
NEUTE1DRAFT_148864 (NEUTE1DRAFT148864): hypothetical protein [K17413]
NEUTE1DRAFT_139706 (NEUTE1DRAFT139706): hypothetical protein [K27290]
NEUTE1DRAFT_116617 (NEUTE1DRAFT116617): hypothetical protein [K17415]
NEUTE1DRAFT_95827 (NEUTE1DRAFT95827): hypothetical protein [K17417]
NEUTE1DRAFT_95379 (NEUTE1DRAFT95379): hypothetical protein [K02925]
NEUTE1DRAFT_116009 (NEUTE1DRAFT116009): hypothetical protein [K02930]
NEUTE1DRAFT_75066 (NEUTE1DRAFT75066): hypothetical protein [K02932]
NEUTE1DRAFT_119009 (NEUTE1DRAFT119009): hypothetical protein [K02934]
NEUTE1DRAFT_116791 (NEUTE1DRAFT116791): 60S ribosomal protein L7 [K02937]
NEUTE1DRAFT_118058 (NEUTE1DRAFT118058): hypothetical protein [K02936]
NEUTE1DRAFT_146567 (NEUTE1DRAFT146567): 60S ribosomal protein L2 [K02938]
NEUTE1DRAFT_118993 (NEUTE1DRAFT118993): 60S ribosomal protein L9 [K02940]
NEUTE1DRAFT_115627 (NEUTE1DRAFT115627): 60S ribosomal protein L10 [K02866]
NEUTE1DRAFT_94922 (NEUTE1DRAFT94922): 60S ribosomal protein L10a [K02865]
NEUTE1DRAFT_119096 (NEUTE1DRAFT119096): 60S ribosomal protein L11 [K02868]
NEUTE1DRAFT_115864 (NEUTE1DRAFT115864): hypothetical protein [K02870]
NEUTE1DRAFT_118131 (NEUTE1DRAFT118131): 60S ribosomal protein L13 [K02873]
NEUTE1DRAFT_115903 (NEUTE1DRAFT115903): hypothetical protein [K02872]
NEUTE1DRAFT_119247 (NEUTE1DRAFT119247): hypothetical protein [K02875]
NEUTE1DRAFT_117386 (NEUTE1DRAFT117386): hypothetical protein [K02877]
NEUTE1DRAFT_118209 (NEUTE1DRAFT118209): 60S ribosomal protein L18 [K02883]
NEUTE1DRAFT_118776 (NEUTE1DRAFT118776): 60S ribosomal protein L20 [K02882]
NEUTE1DRAFT_95875 (NEUTE1DRAFT95875): 60S ribosomal protein L19 [K02885]
NEUTE1DRAFT_89567 (NEUTE1DRAFT89567): hypothetical protein [K02889]
NEUTE1DRAFT_115808 (NEUTE1DRAFT115808): hypothetical protein [K02891]
NEUTE1DRAFT_119153 (NEUTE1DRAFT119153): 60S ribosomal protein L23 [K02894]
NEUTE1DRAFT_116889 (NEUTE1DRAFT116889): 60S ribosomal protein L25 [K02893]
NEUTE1DRAFT_121645 (NEUTE1DRAFT121645): hypothetical protein [K02896]
NEUTE1DRAFT_53204 (NEUTE1DRAFT53204): hypothetical protein [K02896]
NEUTE1DRAFT_44933 (NEUTE1DRAFT44933): hypothetical protein [K02898]
NEUTE1DRAFT_117416 (NEUTE1DRAFT117416): hypothetical protein [K02901]
NEUTE1DRAFT_115986 (NEUTE1DRAFT115986): ribosomal protein [K02900]
NEUTE1DRAFT_116884 (NEUTE1DRAFT116884): hypothetical protein [K02903]
NEUTE1DRAFT_94929 (NEUTE1DRAFT94929): hypothetical protein [K02905]
NEUTE1DRAFT_74955 (NEUTE1DRAFT74955): 60S ribosomal protein L30 [K02908]
NEUTE1DRAFT_118756 (NEUTE1DRAFT118756): 60S ribosomal protein L31 [K02910]
NEUTE1DRAFT_94996 (NEUTE1DRAFT94996): 60S ribosomal protein L32 [K02912]
NEUTE1DRAFT_94702 (NEUTE1DRAFT94702): 60S ribosomal protein L34 [K02915]
NEUTE1DRAFT_119008 (NEUTE1DRAFT119008): hypothetical protein [K02918]
NEUTE1DRAFT_118797 (NEUTE1DRAFT118797): 60S ribosomal protein L33 [K02917]
NEUTE1DRAFT_118811 (NEUTE1DRAFT118811): hypothetical protein [K02920]
NEUTE1DRAFT_54313 (NEUTE1DRAFT54313): hypothetical protein [K02922]
NEUTE1DRAFT_93913 (NEUTE1DRAFT93913): hypothetical protein [K02921]
NEUTE1DRAFT_95032 (NEUTE1DRAFT95032): 60S ribosomal protein L43 [K02921]
NEUTE1DRAFT_135248 (NEUTE1DRAFT135248): hypothetical protein [K02923]
NEUTE1DRAFT_117110 (NEUTE1DRAFT117110): 60S ribosomal protein L39 [K02924]
NEUTE1DRAFT_27436 (NEUTE1DRAFT27436): ubiquitin [K02927]
NEUTE1DRAFT_96495 (NEUTE1DRAFT96495): 60S ribosomal protein L44 [K02929]
NEUTE1DRAFT_118722 (NEUTE1DRAFT118722): 60S acidic ribosomal protein P0 [K02941]
NEUTE1DRAFT_119411 (NEUTE1DRAFT119411): hypothetical protein [K02942]
NEUTE1DRAFT_51458 (NEUTE1DRAFT51458): hypothetical protein [K02943]
NEUTE1DRAFT_128096 (NEUTE1DRAFT128096): hypothetical protein [K02863]
NEUTE1DRAFT_118984 (NEUTE1DRAFT118984): 60S ribosomal protein L2, mitochondrial precursor [K02886]
NEUTE1DRAFT_50505 (NEUTE1DRAFT50505): hypothetical protein [K02926]
NEUTE1DRAFT_119573 (NEUTE1DRAFT119573): hypothetical protein [K02931]
NEUTE1DRAFT_112927 (NEUTE1DRAFT112927): hypothetical protein [K02933]
NEUTE1DRAFT_116498 (NEUTE1DRAFT116498): hypothetical protein [K02864]
NEUTE1DRAFT_145479 (NEUTE1DRAFT145479): hypothetical protein [K02867]
NEUTE1DRAFT_81160 (NEUTE1DRAFT81160): hypothetical protein [K02935]
NEUTE1DRAFT_62260 (NEUTE1DRAFT62260): hypothetical protein [K02871]
NEUTE1DRAFT_80830 (NEUTE1DRAFT80830): hypothetical protein [K02876]
NEUTE1DRAFT_58057 (NEUTE1DRAFT58057): 50S ribosomal protein L17 [K02879]
NEUTE1DRAFT_129431 (NEUTE1DRAFT129431): hypothetical protein [K02884]
NEUTE1DRAFT_125742 (NEUTE1DRAFT125742): hypothetical protein [K02888]
NEUTE1DRAFT_116392 (NEUTE1DRAFT116392): hypothetical protein [K02892]
NEUTE1DRAFT_101579 (NEUTE1DRAFT101579): hypothetical protein [K02895]
NEUTE1DRAFT_146910 (NEUTE1DRAFT146910): hypothetical protein [K02902]
NEUTE1DRAFT_84176 (NEUTE1DRAFT84176): hypothetical protein [K02907]
NEUTE1DRAFT_147547 (NEUTE1DRAFT147547): hypothetical protein [K02911]
NEUTE1DRAFT_48634 (NEUTE1DRAFT48634): hypothetical protein [K02913]
NEUTE1DRAFT_58499 (NEUTE1DRAFT58499): hypothetical protein [K02914]
NEUTE1DRAFT_117788 (NEUTE1DRAFT117788): hypothetical protein [K02919]
NEUTE1DRAFT_121346 (NEUTE1DRAFT121346): hypothetical protein [K17421]
NEUTE1DRAFT_86983 (NEUTE1DRAFT86983): hypothetical protein [K17422]
NEUTE1DRAFT_117134 (NEUTE1DRAFT117134): hypothetical protein [K17424]
NEUTE1DRAFT_146693 (NEUTE1DRAFT146693): hypothetical protein [K17427]
NEUTE1DRAFT_61697 (NEUTE1DRAFT61697): hypothetical protein [K17428]
NEUTE1DRAFT_131595 (NEUTE1DRAFT131595): hypothetical protein [K17430]
NEUTE1DRAFT_96584 (NEUTE1DRAFT96584): hypothetical protein [K17434]
NEUTE1DRAFT_51840 (NEUTE1DRAFT51840): hypothetical protein [K17435]
NEUTE1DRAFT_116156 (NEUTE1DRAFT116156): hypothetical protein [K17437]
NEUTE1DRAFT_93180 (NEUTE1DRAFT93180): hypothetical protein [K17438]
NEUTE1DRAFT_69954 (NEUTE1DRAFT69954): hypothetical protein [K17439]
NEUTE1DRAFT_122994 (NEUTE1DRAFT122994): hypothetical protein [K17440]
